Coenzyme A biosynthesis in Actinoplanes campanulatus

Class: Cofactor biosynthesis. Proteins placed by automatic annotation (unreviewed entries).

Sub-pathway: CoA from (R)-pantothenate
Step 1 of 5: pantothenate kinase (EC 2.7.1.33). Genes: coaX (FHR83_006096, A0A7W5ALD5)
  (R)-pantothenate + ATP = (R)-4'-phosphopantothenate + ADP + H(+) [RHEA:16373]
Step 3 of 5: phosphopantothenoylcysteine decarboxylase (EC 4.1.1.36); phosphopantothenate--cysteine ligase (CTP) (EC 6.3.2.5). Genes: coaBC (FHR83_000002, A0A7W5A9W2)
  N-[(R)-4-phosphopantothenoyl]-L-cysteine + H(+) = (R)-4'-phosphopantetheine + CO2 [RHEA:16793]
  (R)-4'-phosphopantothenate + L-cysteine + CTP = N-[(R)-4-phosphopantothenoyl]-L-cysteine + CMP + diphosphate + H(+) [RHEA:19397]
Step 4 of 5: pantetheine-phosphate adenylyltransferase (EC 2.7.7.3). Genes: coaD (FHR83_000786, A0A7W5ABC1)
  (R)-4'-phosphopantetheine + ATP + H(+) = 3'-dephospho-CoA + diphosphate [RHEA:19801]
Step 5 of 5: dephospho-CoA kinase (EC 2.7.1.24). Genes: coaE (FHR83_001270, A0A7W5ACF8)
  3'-dephospho-CoA + ATP = ADP + CoA + H(+) [RHEA:18245]
